Organism: Bifidobacterium gallicum DSM 20093 = LMG 11596. Proteins placed by automatic annotation (unreviewed entries).

Sub-pathway: 5-phospho-alpha-D-ribose 1-diphosphate from D-ribose 5-phosphate (route I)
Step 1 of 1: ribose-phosphate diphosphokinase (EC 2.7.6.1). Genes: prs (BGLCM_1126, A0A087AJ81)
  D-ribose 5-phosphate + ATP = 5-phospho-alpha-D-ribose 1-diphosphate + AMP + H(+) [RHEA:15609]

Not placed at a step:
Member: phosphopentomutase (EC 5.4.2.7). Genes: deoB (BGLCM_0267, A0A087ALF0)
  2-deoxy-alpha-D-ribose 1-phosphate = 2-deoxy-D-ribose 5-phosphate [RHEA:27658]
  alpha-D-ribose 1-phosphate = D-ribose 5-phosphate [RHEA:18793]

Pathway: 5-phospho-alpha-D-ribose 1-diphosphate biosynthesis (metabolic intermediate biosynthesis) in Bifidobacterium gallicum DSM 20093 = LMG 11596.
